Pyruvate fermentation in Cellulomonas soli

Class: Fermentation. Proteins placed by automatic annotation (unreviewed entries).

Sub-pathway: formate from pyruvate
Step 1 of 1: formate C-acetyltransferase (EC 2.3.1.54). Genes: CSO01_07110 (A0A512PA02)
  formate + acetyl-CoA = pyruvate + CoA [RHEA:11844]
